One subsystem of AGORA2 Mycoplasma hyopneumoniae 168 L, a genome-scale metabolic model of Mycoplasma hyopneumoniae 168 L, version 2.01: 5 reactions and 8 genes.
Reactions are grouped by the subsystem they have in other AGORA2 strains.

reaction | equation | compartment | EC | gene rule | PMID
L-arabinose isomerase | L-arabinose <-> L-Ribulose | cytoplasm | 5.3.1.4 | WP_014579911.1 or MHP168L_RS02700 | -
L-ribulose-5-phosphate 3-epimerase | L-Ribulose 5-phosphate <-> L-Xylulose 5-phosphate | cytoplasm | - | 1116211.4.168_38.peg or 1116211.4.637_38.peg | -
L-ribulose-phosphate 4-epimerase | L-Ribulose 5-phosphate <-> D-xylulose 5-phosphate(2-) | cytoplasm | 5.1.3.4 | WP_014579868.1 or MHP168L_RS02400 | -
UDP-N-acetyl-D-glucosamine pyrophosphohydrolase | Water + UDP-N-acetyl-alpha-D-glucosamine(2-) -> N-Acetyl-D-glucosamine 1-phosphate + 2 proton + UMP | cytoplasm | - | - | -
xylose isomerase | aldehydo-D-xylose <-> D-xylulose | cytoplasm | 5.3.1.5 | WP_016340240.1 or MHP168L_RS02885 | -

Subsystem: Pentose and glucuronate interconversions